Fatty acid elongation - Rhipicephalus microplus (southern cattle tick)
KEGG pathway rmp00062
Organism: Rhipicephalus microplus (southern cattle tick) (Eukaryotes > Animals > other Arthropods > Chelicerates)
Genes are placed on KEGG's reference pathway by orthology. The organism may not use every step.
Class: Metabolism > Lipid metabolism

Fatty acid elongation in mitochondria (module M00085, complete in this genome)
(1) Acyl-CoA + Acetyl-CoA => 3-Oxoacyl-CoA. Acyl-CoA + Acetyl-CoA <=> CoA + 3-Oxoacyl-CoA (R00391, EC 2.3.1.16). Catalysed by acetyl-CoA acyltransferase 2: yip2 (119180584).
(2) 3-Oxoacyl-CoA <=> (3S)-3-Hydroxyacyl-CoA. (3S)-3-Hydroxyacyl-CoA + NAD+ <=> 3-Oxoacyl-CoA + NADH + H+ (R01778, EC 1.1.1.35). Catalysed by 3-hydroxyacyl-CoA dehydrogenase: 119161536.
(3) (3S)-3-Hydroxyacyl-CoA <=> trans-2,3-Dehydroacyl-CoA. (3S)-3-Hydroxyacyl-CoA <=> trans-2,3-Dehydroacyl-CoA + H2O (R02685, EC 4.2.1.17). Catalysed by enoyl-CoA hydratase: 119179682.
(4) trans-2,3-Dehydroacyl-CoA => Acyl-CoA. Acyl-CoA + NADP+ <=> trans-2,3-Dehydroacyl-CoA + NADPH + H+ (R07162, EC 1.3.1.38). Catalysed by mitochondrial enoyl-[acyl-carrier protein] reductase / trans-2-enoyl-CoA reductase: 119174922.
(5) From the substrate of step 1: Butanoyl-CoA + Acetyl-CoA => 3-Oxohexanoyl-CoA. Acetyl-CoA + Butanoyl-CoA <=> CoA + 3-Oxohexanoyl-CoA (R01177, EC 2.3.1.16). Catalysed by acetyl-CoA acyltransferase 2: yip2.
(6) 3-Oxohexanoyl-CoA <=> (S)-Hydroxyhexanoyl-CoA. (S)-Hydroxyhexanoyl-CoA + NAD+ <=> 3-Oxohexanoyl-CoA + NADH + H+ (R04748, EC 1.1.1.35). Catalysed by 3-hydroxyacyl-CoA dehydrogenase: 119161536.
(7) (S)-Hydroxyhexanoyl-CoA <=> trans-Hex-2-enoyl-CoA. (S)-Hydroxyhexanoyl-CoA <=> trans-Hex-2-enoyl-CoA + H2O (R04749, EC 4.2.1.17). Catalysed by enoyl-CoA hydratase: 119179682.
(8) trans-Hex-2-enoyl-CoA => Hexanoyl-CoA. trans-Hex-2-enoyl-CoA + NADPH + H+ <=> Hexanoyl-CoA + NADP+ (R06985, EC 1.3.1.38). Catalysed by mitochondrial enoyl-[acyl-carrier protein] reductase / trans-2-enoyl-CoA reductase: 119174922.
(9) Hexanoyl-CoA + Acetyl-CoA => 3-Oxooctanoyl-CoA. Hexanoyl-CoA + Acetyl-CoA <=> CoA + 3-Oxooctanoyl-CoA (R04747, EC 2.3.1.16). Catalysed by acetyl-CoA acyltransferase 2: yip2.
(10) 3-Oxooctanoyl-CoA <=> (S)-3-Hydroxyoctanoyl-CoA. (S)-3-Hydroxyoctanoyl-CoA + NAD+ <=> 3-Oxooctanoyl-CoA + NADH + H+ (R04745, EC 1.1.1.35). Catalysed by 3-hydroxyacyl-CoA dehydrogenase: 119161536.
(11) (S)-3-Hydroxyoctanoyl-CoA <=> trans-Oct-2-enoyl-CoA. (S)-3-Hydroxyoctanoyl-CoA <=> trans-Oct-2-enoyl-CoA + H2O (R04746, EC 4.2.1.17). Catalysed by enoyl-CoA hydratase: 119179682.
(12) trans-Oct-2-enoyl-CoA => Octanoyl-CoA. Octanoyl-CoA + NADP+ <=> trans-Oct-2-enoyl-CoA + NADPH + H+ (R03776, EC 1.3.1.38). Catalysed by mitochondrial enoyl-[acyl-carrier protein] reductase / trans-2-enoyl-CoA reductase: 119174922.
(13) Octanoyl-CoA + Acetyl-CoA => 3-Oxodecanoyl-CoA. Octanoyl-CoA + Acetyl-CoA <=> CoA + 3-Oxodecanoyl-CoA (R03778, EC 2.3.1.16). Catalysed by acetyl-CoA acyltransferase 2: yip2.
(14) 3-Oxodecanoyl-CoA <=> (S)-Hydroxydecanoyl-CoA. (S)-Hydroxydecanoyl-CoA + NAD+ <=> 3-Oxodecanoyl-CoA + NADH + H+ (R04743, EC 1.1.1.35). Catalysed by 3-hydroxyacyl-CoA dehydrogenase: 119161536.
(15) (S)-Hydroxydecanoyl-CoA <=> trans-Dec-2-enoyl-CoA. (S)-Hydroxydecanoyl-CoA <=> trans-Dec-2-enoyl-CoA + H2O (R04744, EC 4.2.1.17). Catalysed by enoyl-CoA hydratase: 119179682.
(16) trans-Dec-2-enoyl-CoA => Decanoyl-CoA. Decanoyl-CoA + NADP+ <=> trans-Dec-2-enoyl-CoA + NADPH + H+ (R04753, EC 1.3.1.38). Catalysed by mitochondrial enoyl-[acyl-carrier protein] reductase / trans-2-enoyl-CoA reductase: 119174922.
(17) Decanoyl-CoA + Acetyl-CoA => 3-Oxododecanoyl-CoA. Decanoyl-CoA + Acetyl-CoA <=> CoA + 3-Oxododecanoyl-CoA (R04742, EC 2.3.1.16). Catalysed by acetyl-CoA acyltransferase 2: yip2.
(18) 3-Oxododecanoyl-CoA <=> (S)-3-Hydroxydodecanoyl-CoA. (S)-3-Hydroxydodecanoyl-CoA + NAD+ <=> 3-Oxododecanoyl-CoA + NADH + H+ (R04741, EC 1.1.1.35). Catalysed by 3-hydroxyacyl-CoA dehydrogenase: 119161536.
(19) (S)-3-Hydroxydodecanoyl-CoA <=> 2-trans-Dodecenoyl-CoA. (S)-3-Hydroxydodecanoyl-CoA <=> 2-trans-Dodecenoyl-CoA + H2O (R04170, EC 4.2.1.17). Catalysed by enoyl-CoA hydratase: 119179682.
(20) 2-trans-Dodecenoyl-CoA => Lauroyl-CoA. Lauroyl-CoA + NADP+ <=> 2-trans-Dodecenoyl-CoA + NADPH + H+ (R03856, EC 1.3.1.38). Catalysed by mitochondrial enoyl-[acyl-carrier protein] reductase / trans-2-enoyl-CoA reductase: 119174922.
(21) Lauroyl-CoA + Acetyl-CoA => 3-Oxotetradecanoyl-CoA. Lauroyl-CoA + Acetyl-CoA <=> CoA + 3-Oxotetradecanoyl-CoA (R03858, EC 2.3.1.16). Catalysed by acetyl-CoA acyltransferase 2: yip2.
(22) 3-Oxotetradecanoyl-CoA <=> (S)-3-Hydroxytetradecanoyl-CoA. (S)-3-Hydroxytetradecanoyl-CoA + NAD+ <=> 3-Oxotetradecanoyl-CoA + NADH (R04739, EC 1.1.1.35). Catalysed by 3-hydroxyacyl-CoA dehydrogenase: 119161536.
(23) (S)-3-Hydroxytetradecanoyl-CoA <=> trans-Tetradec-2-enoyl-CoA. (S)-3-Hydroxytetradecanoyl-CoA <=> trans-Tetradec-2-enoyl-CoA + H2O (R04740, EC 4.2.1.17). Catalysed by enoyl-CoA hydratase: 119179682.
(24) trans-Tetradec-2-enoyl-CoA => Tetradecanoyl-CoA. Tetradecanoyl-CoA + NADP+ <=> trans-Tetradec-2-enoyl-CoA + NADPH + H+ (R03989, EC 1.3.1.38). Catalysed by mitochondrial enoyl-[acyl-carrier protein] reductase / trans-2-enoyl-CoA reductase: 119174922.
(25) Tetradecanoyl-CoA + Acetyl-CoA => 3-Oxopalmitoyl-CoA. Tetradecanoyl-CoA + Acetyl-CoA <=> CoA + 3-Oxopalmitoyl-CoA (R03991, EC 2.3.1.16). Catalysed by acetyl-CoA acyltransferase 2: yip2.
(26) 3-Oxopalmitoyl-CoA <=> (S)-3-Hydroxyhexadecanoyl-CoA. (S)-3-Hydroxyhexadecanoyl-CoA + NAD+ <=> 3-Oxopalmitoyl-CoA + NADH + H+ (R04737, EC 1.1.1.35). Catalysed by 3-hydroxyacyl-CoA dehydrogenase: 119161536.
(27) (S)-3-Hydroxyhexadecanoyl-CoA <=> trans-Hexadec-2-enoyl-CoA. (S)-3-Hydroxyhexadecanoyl-CoA <=> trans-Hexadec-2-enoyl-CoA + H2O (R04738, EC 4.2.1.17). Catalysed by enoyl-CoA hydratase: 119179682.
(28) trans-Hexadec-2-enoyl-CoA => Palmitoyl-CoA. Palmitoyl-CoA + NADP+ <=> trans-Hexadec-2-enoyl-CoA + NADPH + H+ (R01278, EC 1.3.1.38). Catalysed by mitochondrial enoyl-[acyl-carrier protein] reductase / trans-2-enoyl-CoA reductase: 119174922.

Further reactions
Palmitoyl-CoA => Hexadecanoic acid. Palmitoyl-CoA + H2O <=> CoA + Hexadecanoic acid (R01274, EC 3.1.2.22). Catalysed by palmitoyl-protein thioesterase: 119161509.
Malonyl-CoA + Very-long-chain acyl-CoA => Very-long-chain 3-oxoacyl-CoA. Very-long-chain acyl-CoA + Malonyl-CoA <=> Very-long-chain 3-oxoacyl-CoA + CO2 + CoA (R10825, EC 2.3.1.199). Catalysed by elongation of very long chain fatty acids protein 6: Baldspot (119161613); elongation of very long chain fatty acids protein 1: 119170341; elongation of very long chain fatty acids protein 4: 119169355, 119169357, 119169364, 119169365, 119169377, 119169511, 119169512, 119169513, 119169535, 119169599, 119169651, 119170257, 119170339, 119170340, 119170342, 119170344, 119170347, 119170348, 119170444, 119170483, 119170484, 119170485, 119170564, 119170859, 119182098, 119160869, 119173433, 119173847, 119173848, 119173849, 119174004, 119174424, 119174426, 119174489, 119174490, 119174492, 119174493, 119174865, 119174969, 119174970, 119174971, 119177315; elongation of very long chain fatty acids protein 7: 119169358, 119169366, 119169369, 119169539, 119169864, 119170322, 119170352, 119170397, 119170851, 119170861, 119173644, 119174140, 119174444.
Very-long-chain 3-oxoacyl-CoA => Very-long-chain (3R)-3-hydroxyacyl-CoA. Very-long-chain (3R)-3-hydroxyacyl-CoA + NADP+ <=> Very-long-chain 3-oxoacyl-CoA + NADPH + H+ (R10826, EC 1.1.1.330). Catalysed by 17beta-estradiol 17-dehydrogenase / very-long-chain 3-oxoacyl-CoA reductase: 119163881.
Very-long-chain (3R)-3-hydroxyacyl-CoA => Very-long-chain trans-2,3-dehydroacyl-CoA. Very-long-chain (3R)-3-hydroxyacyl-CoA <=> Very-long-chain trans-2,3-dehydroacyl-CoA + H2O (R10827, EC 4.2.1.134). Catalysed by very-long-chain (3R)-3-hydroxyacyl-CoA dehydratase: Hacd2 (119188288).
Very-long-chain trans-2,3-dehydroacyl-CoA => Long-chain acyl-CoA. Very-long-chain acyl-CoA + NADP+ <=> Very-long-chain trans-2,3-dehydroacyl-CoA + NADPH + H+ (R10828, EC 1.3.1.93). Catalysed by very-long-chain enoyl-CoA reductase: Sc2 (119181189).

Modules complete in this genome
Fatty acid elongation in endoplasmic reticulum (M00415)
Fatty acid elongation in mitochondria (M00085)
